L-lysine biosynthesis via AAA pathway in Hymenobacter edaphi

Class: Amino-acid biosynthesis. Proteins placed by automatic annotation (unreviewed entries).

Sub-pathway: L-lysine from L-alpha-aminoadipate (fungal route)
Step 3 of 3: saccharopine dehydrogenase (NAD(+), L-lysine-forming) (EC 1.5.1.7). Genes: DLM85_08865 (A0A328BSS5)
  L-saccharopine + NAD(+) + H2O = L-lysine + 2-oxoglutarate + NADH + H(+) [RHEA:12440]
